Organism: Oryza sativa Japonica Group
Source: MapMan bin assignment (MapMan store resource 541)

Genes assigned to this bin (1):
- LOC4337426 (general transcription and DNA repair factor IIH subunit TFB2)

MapMan bin: RNA biosynthesis > RNA polymerase II-dependent transcription > transcription initiation > TFIIh basal transcription factor complex > core module > component TFB2
Identifier: 15.3.3.5.1.5
Parent bin: RNA biosynthesis > RNA polymerase II-dependent transcription > transcription initiation > TFIIh basal transcription factor complex > core module
